Fatty acids biosynthesis in Panacibacter ginsenosidivorans Gsoil1550

Genome GCF_007971225.1 (Bacteroidota); 15 of 15 orthologous groups present.

- AccA, Acetyl-CoA carboxylase alpha subunit (COG0825; EC 6.4.1.2): FRZ67_RS19450 (WP_147192250.1, 333 aa)
  hydrogencarbonate + acetyl-CoA + ATP = malonyl-CoA + ADP + phosphate + H(+)
- AccB, Biotin carboxyl carrier protein (COG0511): FRZ67_RS00725 (WP_147187695.1, 155 aa)
- AccC, Biotin carboxylase (COG0439; EC 6.3.4.14): FRZ67_RS00730 (WP_147187696.1, 445 aa), FRZ67_RS22600 (WP_158638435.1, 521 aa)
  N(6)-biotinyl-L-lysyl-[protein] + hydrogencarbonate + ATP = N(6)-carboxybiotinyl-L-lysyl-[protein] + ADP + phosphate + H(+)
- AccD, Acetyl-CoA carboxylase beta subunit (COG0777; EC 6.4.1.2): FRZ67_RS20515 (WP_147192445.1, 308 aa)
  hydrogencarbonate + acetyl-CoA + ATP = malonyl-CoA + ADP + phosphate + H(+)
- FabD, Malonyl CoA-acyl carrier protein transacylase (COG0331; EC 2.3.1.39): FRZ67_RS22775 (WP_147192859.1, 297 aa)
  holo-[ACP] + malonyl-CoA = malonyl-[ACP] + CoA
- FabH, 3-oxoacyl-[acyl-carrier-protein] synthase III (COG0332; EC 2.3.1.41;EC 2.3.1.180): FRZ67_RS01630 (WP_147187868.1, 349 aa), FRZ67_RS02525 (WP_147188035.1, 332 aa), FRZ67_RS03040 (WP_147188130.1, 350 aa), FRZ67_RS11335 (WP_147189669.1, 350 aa), FRZ67_RS12010 (WP_147189798.1, 356 aa), FRZ67_RS12765 (WP_147189936.1, 334 aa), FRZ67_RS19845 (WP_147192322.1, 381 aa)
  a fatty acyl-[ACP] + malonyl-[ACP] + H(+) = a 3-oxoacyl-[ACP] + holo-[ACP] + CO2; malonyl-[ACP] + acetyl-CoA + H(+) = 3-oxobutanoyl-[ACP] + CO2 + CoA
- FabG, 3-oxoacyl-[acyl-carrier-protein] reductase (COG1028; EC 1.1.1.100): FRZ67_RS00100 (WP_147187580.1, 252 aa), FRZ67_RS04565 (WP_147188405.1, 250 aa), FRZ67_RS04880 (WP_147188465.1, 251 aa), FRZ67_RS05845 (WP_225975519.1, 258 aa), FRZ67_RS05880 (WP_147188652.1, 255 aa), FRZ67_RS06245 (WP_147188715.1, 254 aa), FRZ67_RS07355 (WP_147188923.1, 255 aa), FRZ67_RS07565 (WP_147188964.1, 280 aa), FRZ67_RS10850 (WP_147189577.1, 261 aa), FRZ67_RS12710 (WP_147189925.1, 251 aa), FRZ67_RS16290 (WP_147191165.1, 272 aa), FRZ67_RS17755 (WP_147191746.1, 274 aa), FRZ67_RS18305 (WP_147191947.1, 726 aa), FRZ67_RS19500 (WP_147192257.1, 254 aa), FRZ67_RS19515 (WP_147192260.1, 262 aa), FRZ67_RS19985 (WP_147192347.1, 242 aa), FRZ67_RS20045 (WP_147192358.1, 245 aa), FRZ67_RS20795 (WP_147192496.1, 250 aa), FRZ67_RS23150 (WP_147192933.1, 269 aa)
  a (3R)-hydroxyacyl-[ACP] + NADP(+) = a 3-oxoacyl-[ACP] + NADPH + H(+)
- FabA, 3-hydroxymyristoyl/3-hydroxydecanoyl-[acyl carrier protein] dehydratase (COG0764; EC 4.2.1.59): FRZ67_RS15865 (WP_147191003.1, 468 aa), FRZ67_RS18630 (WP_147192063.1, 169 aa), FRZ67_RS19895 (WP_147192330.1, 122 aa)
  a (3R)-hydroxyacyl-[ACP] = a (2E)-enoyl-[ACP] + H2O
- FabI, Enoyl-[acyl-carrier-protein] reductase (COG0623; EC 1.3.1.9): FRZ67_RS17155 (WP_147191511.1, 270 aa)
  a 2,3-saturated acyl-[ACP] + NAD(+) = a (2E)-enoyl-[ACP] + NADH + H(+)
- FabB, 3-oxoacyl-[acyl-carrier-protein] synthase (COG0304; EC 2.3.1.41): FRZ67_RS03075 (WP_147188137.1, 418 aa), FRZ67_RS08845 (WP_147189204.1, 414 aa), FRZ67_RS12550 (WP_147189897.1, 417 aa), FRZ67_RS19875 (WP_147192327.1, 395 aa), FRZ67_RS19880 (WP_147192328.1, 345 aa), FRZ67_RS19915 (WP_225975409.1, 351 aa), FRZ67_RS19925 (WP_147192335.1, 398 aa), FRZ67_RS19950 (WP_147192340.1, 375 aa), FRZ67_RS19980 (WP_147192346.1, 407 aa)
  a fatty acyl-[ACP] + malonyl-[ACP] + H(+) = a 3-oxoacyl-[ACP] + holo-[ACP] + CO2
- PaaJ, Acetyl-CoA acetyltransferase (COG0183; EC 2.3.1.9): FRZ67_RS00960 (WP_147187740.1, 392 aa), FRZ67_RS12370 (WP_147189865.1, 392 aa), FRZ67_RS17390 (WP_147191599.1, 398 aa)
  2 acetyl-CoA = acetoacetyl-CoA + CoA
- FadB, 3-hydroxyacyl-CoA dehydrogenase (COG1250; EC 1.1.1.35): FRZ67_RS03580 (WP_147188225.1, 792 aa), FRZ67_RS10415 (WP_147189491.1, 295 aa), FRZ67_RS10970 (WP_158638353.1, 208 aa), FRZ67_RS15185 (WP_225975352.1, 285 aa)
  a (3S)-3-hydroxyacyl-CoA + NAD(+) = a 3-oxoacyl-CoA + NADH + H(+)
- CaiD, Enoyl-CoA hydratase/carnithine racemase (COG1024; EC 4.2.1.17;EC 4.2.1.149): FRZ67_RS03580 (WP_147188225.1, 792 aa), FRZ67_RS12755 (WP_147189934.1, 260 aa), FRZ67_RS14335 (WP_147190416.1, 258 aa), FRZ67_RS14405 (WP_147190440.1, 258 aa)
  (1) a 4-saturated-(3S)-3-hydroxyacyl-CoA = a (3E)-enoyl-CoA + H2O. (2) a (3S)-3-hydroxyacyl-CoA = a (2E)-enoyl-CoA + H2O; (R)-carnitinyl-CoA = crotonobetainyl-CoA + H2O
- CaiA, Acyl-CoA dehydrogenase (COG1960; EC 1.3.99.-): FRZ67_RS02530 (WP_147188036.1, 384 aa), FRZ67_RS09375 (WP_147189304.1, 380 aa), FRZ67_RS12320 (WP_147189856.1, 596 aa), FRZ67_RS12325 (WP_147189857.1, 597 aa), FRZ67_RS16145 (WP_147191108.1, 394 aa)
- AcpP, Acyl carrier protein (COG0236): FRZ67_RS02675 (WP_147188063.1, 81 aa), FRZ67_RS12545 (WP_147189896.1, 78 aa), FRZ67_RS19870 (WP_317131452.1, 88 aa), FRZ67_RS19930 (WP_147192336.1, 89 aa), FRZ67_RS19975 (WP_147192345.1, 86 aa)
